Thiamine metabolism - Postia placenta
KEGG pathway ppl00730
Organism: Postia placenta (Eukaryotes > Fungi > Basidiomycetes > Agaricomycetes)
Derived from the reference map by orthology, which does not show that the pathway is active here.
Only part of this genome's gene assignments is listed here.
Class: Metabolism > Metabolism of cofactors and vitamins

[Reactions]
- 4-Amino-5-hydroxymethyl-2-methylpyrimidine diphosphate + 2-(2-Carboxy-4-methylthiazol-5-yl)ethyl phosphate => Thiamin monophosphate. 4-Amino-5-hydroxymethyl-2-methylpyrimidine diphosphate + 2-(2-Carboxy-4-methylthiazol-5-yl)ethyl phosphate <=> Thiamin monophosphate + Diphosphate + CO2 (R10712, EC 2.5.1.3). Catalysed by thiamine-phosphate diphosphorylase / hydroxyethylthiazole kinase: POSPLDRAFT_22001, POSPLDRAFT_88528.
- Thiamine => Thiamin diphosphate. ATP + Thiamine <=> AMP + Thiamin diphosphate (R00619, EC 2.7.6.2). Catalysed by thiamine pyrophosphokinase: POSPLDRAFT_36180.
- 5-(2-Hydroxyethyl)-4-methylthiazole => 4-Methyl-5-(2-phosphooxyethyl)thiazole. ATP + 5-(2-Hydroxyethyl)-4-methylthiazole <=> ADP + 4-Methyl-5-(2-phosphooxyethyl)thiazole (R04448, EC 2.7.1.50). Catalysed by thiamine-phosphate diphosphorylase / hydroxyethylthiazole kinase: POSPLDRAFT_22001, POSPLDRAFT_88528.
- 4-Amino-5-hydroxymethyl-2-methylpyrimidine diphosphate + 4-Methyl-5-(2-phosphooxyethyl)thiazole => Thiamin monophosphate. 4-Amino-5-hydroxymethyl-2-methylpyrimidine diphosphate + 4-Methyl-5-(2-phosphooxyethyl)thiazole <=> Diphosphate + Thiamin monophosphate (R03223, EC 2.5.1.3). Catalysed by thiamine-phosphate diphosphorylase / hydroxyethylthiazole kinase: POSPLDRAFT_22001, POSPLDRAFT_88528.
